EMBL GEMs Frateuria aurantia DSM 6220: Lysine metabolism
Organism: Frateuria aurantia DSM 6220
16 reactions and 8 genes.
The model file names no subsystems; reactions are grouped by the subsystem or pathway that their identifiers have in BiGG, VMH, KEGG or MetaCyc, so a group may be only a fragment of its pathway.

1. Lysine oxygenase (LYSMO), EC 1.13.12.2
   L-Lysine + O2 → CO2 + H+ + H2O + 5-Aminopentanamide  (cytosol)

2. APENTAMAH, EC 3.5.1.30
   H2O + 5-Aminopentanamide → 5-Aminopentanoate + Ammonia  (cytosol)
   Genes: WP_014403806.1

3. 5-aminopentanoate:2-oxoglutarate aminotransferase (APTNAT), EC 2.6.1.48
   2-Oxoglutarate + 5-Aminopentanoate ⇌ L-Glutamate + 5-Oxopentanoate  (cytosol)

4. 2 aminoadipate transaminase (AATA), EC 2.6.1.39
   L-Glutamate + 2 Oxoadipate ⇌ 2-Oxoglutarate + L 2 Aminoadipate  (cytosol)

5. D Lysine2 oxoglutarate aminotransferase (DLYSOXGAT)
   2-Oxoglutarate + D-Lysine ⇌ D-Glutamate + 6-Amino-2-oxohexanoate  (cytosol)

6. PPD2CSPp spontaneous cyclization reaction (AOXHEXCYCL)
   6-Amino-2-oxohexanoate ⇌ H2O + Delta1-Piperideine-2-carboxylate  (cytosol)

7. L PipecolateNADP 2 oxidoreductase (1PPDCRc), EC 1.5.1.21
   H+ + Nicotinamide adenine dinucleotide phosphate - reduced + Delta1-Piperideine-2-carboxylate → Nicotinamide adenine dinucleotide phosphate + L-Pipecolate  (cytosol)

8. L Pipecolateoxygen 1 6 oxidoreductase (LPCOXc), EC 1.5.3.7
   O2 + L-Pipecolate → H+ + Hydrogen peroxide + 2,3,4,5-Tetrahydropyridine-2-carboxylate  (cytosol)

9. AAPSAS (AADSACYCL), EC 1.2.1.31, 1.4.1.18
   H+ + H2O + 2,3,4,5-Tetrahydropyridine-2-carboxylate ⇌ L 2 Aminoadipate 6 semialdehyde  (cytosol)

10. L-aminoadipate-semialdehyde dehydrogenase (NADH) (AASAD3), EC 1.2.1.31
   H2O + Nicotinamide adenine dinucleotide + L 2 Aminoadipate 6 semialdehyde → 2 H+ + Nicotinamide adenine dinucleotide - reduced + L 2 Aminoadipate  (cytosol)
   Genes: WP_014402555.1

11. Glutarate-semialdehyde:NAD+ oxidoreductase (OXPTNDH), EC 1.2.1.20
   H2O + Nicotinamide adenine dinucleotide + 5-Oxopentanoate → 2 H+ + Nicotinamide adenine dinucleotide - reduced + Glutarate  (cytosol)
   Genes: WP_014402053.1 or WP_014403107.1 or WP_014404445.1

12. Glutaryl-CoA synthetase (GLCOAS), EC 6.2.1.6
   ATP + Coenzyme A + Glutarate → ADP + Phosphate + Glutaryl-CoA  (cytosol)
   Genes: WP_014404233.1

13. Glutaryl-CoA dehydrogenase (citosol) (GLUTCOADHc), EC 1.3.99.7
   Flavin adenine dinucleotide oxidized + H+ + Glutaryl-CoA → Crotonoyl-CoA + CO2 + Flavin adenine dinucleotide reduced  (cytosol)

14. Lysine racemase (LYSRC), EC 5.1.1.9
   L-Lysine ⇌ D-Lysine  (cytosol)

15. 2 Oxoadipatelipoamde 2 oxidoreductase decarboxylating and acceptor succinylating (OXOADLR), EC 1.2.4.2
   H+ + 2 Oxoadipate + Lipoamide → CO2 + S-Glutaryldihydrolipoamide  (cytosol)
   Genes: WP_014403091.1

16. Glutaryl CoAdihydrolipoamide S succinyltransferase (GLCOASYNT), EC 2.3.1.61
   Coenzyme A + S-Glutaryldihydrolipoamide → Dihydrolipoamide + Glutaryl-CoA  (cytosol)
   Genes: WP_014403092.1